Organism: Endozoicomonas montiporae. Proteins placed by automatic annotation (unreviewed entries).

Sub-pathway: UDP-alpha-D-glucuronate from UDP-alpha-D-glucose
Step 1 of 1: UDP-glucose 6-dehydrogenase (EC 1.1.1.22). Genes: GZ77_17480 (A0A081N1M1)
  UDP-alpha-D-glucose + 2 NAD(+) + H2O = UDP-alpha-D-glucuronate + 2 NADH + 3 H(+) [RHEA:23596]

Pathway: UDP-alpha-D-glucuronate biosynthesis (nucleotide-sugar biosynthesis) in Endozoicomonas montiporae.
